# Protein biosynthesis > organelle machinery > plastidial ribosome > large ribosomal subunit proteome > component psRPL12

Organism: Dioscorea dumetorum
Source: MapMan bin assignment (PLAZA 5.0)

Genes assigned to this bin (1):
- DDU027G0043

Identifier: 17.7.2.1.10
Parent bin: Protein biosynthesis > organelle machinery > plastidial ribosome > large ribosomal subunit proteome
